One subsystem of EMBL GEMs Kroppenstedtia eburnea DSM 45196, a genome-scale metabolic model of Kroppenstedtia eburnea DSM 45196: 10 reactions and 10 genes.
The model file names no subsystems; reactions are grouped by the subsystem or pathway that their identifiers have in BiGG, VMH, KEGG or MetaCyc, so a group may be only a fragment of its pathway.

- L-Alanine + Glyoxylate <=> Glycine + Pyruvate in the cytosol. Alanine glyoxylate aminotransferase  irreversible (EC 2.6.1.44), encoded by WP_009708489.1.
- L-Serine + 5,6,7,8-Tetrahydrofolate <=> Glycine + H2O + 5,10-Methylenetetrahydrofolate in the cytosol. Glycine hydroxymethyltransferase, reversible (EC 2.1.2.1), encoded by WP_076523751.1.
- Acetyl-CoA + Glycine <=> L-2-Amino-3-oxobutanoate + CoA in the cytosol. Glycine C-acetyltransferase (EC 2.3.1.37), encoded by WP_009708712.1.
- NADP+ + D-Serine <=> 2-Aminomalonate semialdehyde + H+ + NADPH in the cytosol. D-serine dehydrogenase, encoded by WP_076526121.1.
- NADP+ + L-Serine <=> 2-Aminomalonate semialdehyde + H+ + NADPH in the cytosol. L-serine dehydrogenase (EC 1.1.1.276), encoded by WP_076526121.1.
- ATP + (R)-Glycerate => D-Glycerate 2-phosphate + ADP + H+ in the cytosol. Glycerate kinase (EC 2.7.1.31), encoded by WP_084190079.1.
- 3-Phospho-D-glycerate + NAD+ => 3-Phosphohydroxypyruvate + H+ + NADH in the cytosol. Phosphoglycerate dehydrogenase (EC 1.1.1.95), encoded by WP_076522853.1 or WP_084190067.1.
- 3-Phosphohydroxypyruvate + L-Glutamate => 2-Oxoglutarate + O-Phospho-L-serine in the cytosol. Phosphoserine transaminase (EC 2.6.1.52), no gene assigned.
- L-Serine => Ammonium + Pyruvate in the cytosol. L-serine deaminase (EC 4.3.1.19), encoded by WP_009708981.1 and WP_009708982.1.
- NAD+ + L-Threonine => L-2-Amino-3-oxobutanoate + H+ + NADH in the cytosol. L-threonine dehydrogenase (EC 1.1.1.103), encoded by WP_076523012.1.

Genes: WP_009708489.1, WP_076526121.1, WP_076523751.1, WP_009708712.1, WP_084190079.1, WP_076522853.1, WP_084190067.1, WP_009708981.1, WP_009708982.1, WP_076523012.1

Subsystem: Glycine and Serine Metabolism